Organism: Spongiactinospora gelatinilytica. Proteins placed by automatic annotation (unreviewed entries).

Other members. Genes: pafA (C1I98_28050, A0A2W2FB26), pafA (C1I98_04540, A0A2W2HUF6)

Pathway: protein pupylation (protein modification) in Spongiactinospora gelatinilytica.
